Pathway: Viral life cycle - HIV-1 - Nymphaea colorata (blue-petal water lily)
KEGG pathway ncol03250
Organism: Nymphaea colorata (blue-petal water lily) (Eukaryotes > Plants > Basal angiosperms > Water-lily family)
Projected from a reference pathway through KEGG orthologs, so not all of it need apply to this organism.
Class: Genetic Information Processing > Information processing in viruses

Interactions and regulation (reference wiring, genes placed by orthology):
- 116264078 [TRPO3]/116257294 [TRPO3] binds 116251032 [CPSF6_7]/116247771 [CPSF6_7]/116248136 [CPSF6_7].
- 116251032 [CPSF6_7]/116247771 [CPSF6_7]/116248136 [CPSF6_7] binds 116264078 [TRPO3]/116257294 [TRPO3].
- 116255401 [RAN] group (116255401 [RAN], 116244849 [RAN], 116256208 [RAN], 116247390 [RAN]) binds 116256367 [XPO1].

Genes:
- 116260199: uncharacterized protein LOC116260199 isoform X1 [K22544; EC 3.1.5.-]
- 116246634: peptidyl-prolyl cis-trans isomerase Pin1 [K09578; EC 5.2.1.8]
- 116263374: chromatin structure-remodeling complex protein BSH isoform X1 [K11648]
- 116251032: uncharacterized protein LOC116251032 [K14398]
- 116247771: uncharacterized protein LOC116247771 [K14398]
- 116248136: uncharacterized protein LOC116248136 [K14398]
- 116264078: transportin MOS14 isoform X1 [K15436]
- 116257294: transportin MOS14 [K15436]
- 116266758: histone acetyltransferase HAC1-like isoform X1 [K04498; EC 2.3.1.48]
- 116247936: histone acetyltransferase HAC1-like [K04498; EC 2.3.1.48]
- 116255821: histone acetyltransferase GCN5 [K06062; EC 2.3.1.48]
- 116266939: cyclin-T1-4-like isoform X1 [K15188]
- 116258734: cyclin-T1-3-like isoform X1 [K15188]
- 116258915: cyclin-T1-3-like [K15188]
- 116248518: cyclin-T1-4-like isoform X1 [K15188]
- 116248843: cyclin-T1-4-like isoform X1 [K15188]
- 116264557: transcription elongation factor SPT4 homolog 1-like [K15171]
- 116256406: putative transcription elongation factor SPT5 homolog 1 [K15172]
- 116256367: protein EXPORTIN 1A [K14290]
- 116255401: GTP-binding nuclear protein Ran1B [K07936]
- 116244849: LOW QUALITY PROTEIN: uncharacterized protein LOC116244849 [K07936]
- 116256208: GTP-binding nuclear protein Ran1A [K07936]
- 116247390: GTP-binding nuclear protein Ran1B-like isoform X1 [K07936]
- 116252108: protein ELC-like [K12183]
- 116266100: protein ELC-like [K12183]
- 116266422: protein ELC-like [K12183]
- 116266734: protein ELC-like [K12183]
- 116267747: protein ELC-like [K12183]
- 116248156: protein ELC-like [K12183]
- 116263823: vacuolar protein sorting-associated protein 20 homolog 2 [K12195]
- 116245823: vacuolar protein sorting-associated protein 32 homolog 1-like [K12194]
- 116256705: vacuolar protein sorting-associated protein 32 homolog 2-like [K12194]
- 116260281: vacuolar-sorting protein BRO1 [K12200]
- 116254348: protein SUPPRESSOR OF K(+) TRANSPORT GROWTH DEFECT 1 [K12196]
- 116245305: LOW QUALITY PROTEIN: vacuolar protein sorting-associated protein 4-like [K12196]
